Organism: Yoonia ponticola. Proteins placed by automatic annotation (unreviewed entries).

Sub-pathway: (S)-tetrahydrodipicolinate from L-aspartate
Step 1 of 4: aspartate kinase (EC 2.7.2.4). Genes: FHS72_000564 (A0A7W9BI76)
  L-aspartate + ATP = 4-phospho-L-aspartate + ADP [RHEA:23776]
Step 2 of 4: aspartate-semialdehyde dehydrogenase (EC 1.2.1.11). Genes: asd (FHS72_002604, A0A7W9BLW2)
  L-aspartate 4-semialdehyde + phosphate + NADP(+) = 4-phospho-L-aspartate + NADPH + H(+) [RHEA:24284]
Step 3 of 4: 4-hydroxy-tetrahydrodipicolinate synthase (EC 4.3.3.7). Genes: dapA (FHS72_002540, A0A7W9EYN8)
  L-aspartate 4-semialdehyde + pyruvate = (2S,4S)-4-hydroxy-2,3,4,5-tetrahydrodipicolinate + H2O + H(+) [RHEA:34171]
Step 4 of 4: 4-hydroxy-tetrahydrodipicolinate reductase (EC 1.17.1.8). Genes: dapB (FHS72_000078, A0A7W9EWC7)
  (S)-2,3,4,5-tetrahydrodipicolinate + NADP(+) + H2O = (2S,4S)-4-hydroxy-2,3,4,5-tetrahydrodipicolinate + NADPH + H(+) [RHEA:35331]
  (S)-2,3,4,5-tetrahydrodipicolinate + NAD(+) + H2O = (2S,4S)-4-hydroxy-2,3,4,5-tetrahydrodipicolinate + NADH + H(+) [RHEA:35323]

Sub-pathway: LL-2,6-diaminopimelate from (S)-tetrahydrodipicolinate (succinylase route)
Step 1 of 3: 2,3,4,5-tetrahydropyridine-2,6-dicarboxylate N-succinyltransferase (EC 2.3.1.117). Genes: dapD (FHS72_000225, A0A7W9BHM9)
  (S)-2,3,4,5-tetrahydrodipicolinate + succinyl-CoA + H2O = (S)-2-succinylamino-6-oxoheptanedioate + CoA [RHEA:17325]
Step 3 of 3: succinyl-diaminopimelate desuccinylase (EC 3.5.1.18). Genes: dapE (FHS72_000222, A0A7W9BHF5)
  N-succinyl-(2S,6S)-2,6-diaminopimelate + H2O = (2S,6S)-2,6-diaminopimelate + succinate [RHEA:22608]

Sub-pathway: DL-2,6-diaminopimelate from LL-2,6-diaminopimelate
Step 1 of 1: diaminopimelate epimerase (EC 5.1.1.7). Genes: dapF (FHS72_000149, A0A7W9BHI6)
  (2S,6S)-2,6-diaminopimelate = meso-2,6-diaminopimelate [RHEA:15393]

Sub-pathway: L-lysine from DL-2,6-diaminopimelate
Step 1 of 1: diaminopimelate decarboxylase (EC 4.1.1.20). Genes: lysA (FHS72_002557, A0A7W9F0H0)
  meso-2,6-diaminopimelate + H(+) = L-lysine + CO2 [RHEA:15101]

Pathway: L-lysine biosynthesis via DAP pathway (amino-acid biosynthesis) in Yoonia ponticola.
